Olfactory transduction - Macaca thibetana thibetana (Pere David's macaque)
KEGG pathway mthb04740
Organism: Macaca thibetana thibetana (Pere David's macaque) (Eukaryotes > Animals > Mammals > Primates)
Derived from the reference map by orthology, which does not show that the pathway is active here.
Class: Organismal Systems > Sensory system

[Interactions and regulation (reference wiring, genes placed by orthology)]
- OR5BS1 group (OR5BS1, OR56B2, OR1R1, OR2B3, 126930181 [OLFR], 126930183 [OLFR], 126931098 [OLFR], 126931134 [OLFR], 126931139 [OLFR], 126931140 [OLFR], 126931141 [OLFR], 126931142 [OLFR], 126931143 [OLFR], 126931144 [OLFR], 126931145 [OLFR], 126931146 [OLFR], 126931147 [OLFR], 126931148 [OLFR], 126931149 [OLFR], 126931150 [OLFR], 126931172 [OLFR], 126931589 [OLFR], 126931606 [OLFR], 126931607 [OLFR], 126931608 [OLFR], 126931609 [OLFR], 126932554 [OLFR], 126932557 [OLFR], 126934797 [OLFR], 126934798 [OLFR], 126934799 [OLFR], 126934800 [OLFR], 126934802 [OLFR], 126934803 [OLFR], 126934804 [OLFR], 126934805 [OLFR], 126934806 [OLFR], 126934807 [OLFR], 126934808 [OLFR], 126934809 [OLFR], 126934810 [OLFR], 126934811 [OLFR], 126934812 [OLFR], 126934813 [OLFR], 126934814 [OLFR], 126934815 [OLFR], 126934816 [OLFR], 126934817 [OLFR], 126934818 [OLFR], 126934819 [OLFR], 126934827 [OLFR], 126934884 [OLFR], 126935104 [OLFR], 126935107 [OLFR], 126935110 [OLFR], 126935112 [OLFR], 126935116 [OLFR], 126935117 [OLFR], 126935118 [OLFR], 126935119 [OLFR], 126935120 [OLFR], 126935121 [OLFR], 126935122 [OLFR], 126935123 [OLFR], 126935124 [OLFR], 126935127 [OLFR], 126935128 [OLFR], 126935129 [OLFR], 126935133 [OLFR], 126935134 [OLFR], 126935135 [OLFR], 126935136 [OLFR], 126935138 [OLFR], 126935140 [OLFR], 126935144 [OLFR], 126935145 [OLFR], 126935146 [OLFR], 126935148 [OLFR], 126935152 [OLFR], 126935153 [OLFR], 126935154 [OLFR], 126935155 [OLFR], 126935156 [OLFR], 126935157 [OLFR], 126935158 [OLFR], 126935159 [OLFR], 126935160 [OLFR], 126935162 [OLFR], 126935163 [OLFR], 126935164 [OLFR], 126935165 [OLFR], 126935166 [OLFR], 126935167 [OLFR], 126935168 [OLFR], 126935169 [OLFR], 126935170 [OLFR], 126935171 [OLFR], 126935174 [OLFR], 126935176 [OLFR], 126935177 [OLFR], 126935178 [OLFR], 126935179 [OLFR], 126935180 [OLFR], 126935185 [OLFR], 126935186 [OLFR], 126935187 [OLFR], 126935191 [OLFR], 126935195 [OLFR], 126935196 [OLFR], 126935197 [OLFR], 126935200 [OLFR], 126935212 [OLFR], 126935223 [OLFR], 126935226 [OLFR], 126935254 [OLFR], 126935262 [OLFR], 126935269 [OLFR], 126935274 [OLFR], 126935275 [OLFR], 126935276 [OLFR], 126935639 [OLFR], 126935675 [OLFR], 126935917 [OLFR], 126936014 [OLFR], 126936107 [OLFR], 126936108 [OLFR], 126936111 [OLFR], 126936113 [OLFR], 126936114 [OLFR], 126936115 [OLFR], 126936117 [OLFR], 126936118 [OLFR], 126936119 [OLFR], 126936120 [OLFR], 126936121 [OLFR], 126936122 [OLFR], 126936123 [OLFR], 126936124 [OLFR], 126936125 [OLFR], 126936126 [OLFR], 126936127 [OLFR], 126936128 [OLFR], 126936129 [OLFR], 126936130 [OLFR], 126936131 [OLFR], 126936132 [OLFR], 126936133 [OLFR], 126936134 [OLFR], 126936135 [OLFR], 126936136 [OLFR], 126936137 [OLFR], 126936138 [OLFR], 126936139 [OLFR], 126936140 [OLFR], 126936141 [OLFR], 126936142 [OLFR], 126936143 [OLFR], 126936144 [OLFR], 126936145 [OLFR], 126936146 [OLFR], 126936147 [OLFR], 126936148 [OLFR], 126936149 [OLFR], 126936150 [OLFR], 126936151 [OLFR], 126936152 [OLFR], 126936153 [OLFR], 126936154 [OLFR], 126936155 [OLFR], 126936156 [OLFR], 126936157 [OLFR], 126936158 [OLFR], 126936159 [OLFR], 126936160 [OLFR], 126936161 [OLFR], 126936162 [OLFR], 126936163 [OLFR], 126936164 [OLFR], 126936165 [OLFR], 126936166 [OLFR], 126936167 [OLFR], 126936168 [OLFR], 126936172 [OLFR], 126936173 [OLFR], 126936175 [OLFR], 126936176 [OLFR], 126936182 [OLFR], 126936187 [OLFR], 126936191 [OLFR], 126936260 [OLFR], 126936332 [OLFR], 126936352 [OLFR], 126936358 [OLFR], 126936371 [OLFR], 126936373 [OLFR], 126936377 [OLFR], 126936395 [OLFR], 126936420 [OLFR], 126936424 [OLFR], 126936428 [OLFR], 126936429 [OLFR], 126936430 [OLFR], 126936431 [OLFR], 126936432 [OLFR], 126936433 [OLFR], 126936435 [OLFR], 126936462 [OLFR], 126936463 [OLFR], 126936466 [OLFR], 126936472 [OLFR], 126936477 [OLFR], 126936478 [OLFR], 126936479 [OLFR], 126936486 [OLFR], 126936489 [OLFR], 126936491 [OLFR], 126936925 [OLFR], 126937096 [OLFR], 126937233 [OLFR], 126937236 [OLFR], 126937237 [OLFR], 126937238 [OLFR], 126937239 [OLFR], 126937241 [OLFR], 126937242 [OLFR], 126937262 [OLFR], 126937264 [OLFR], 126937277 [OLFR], 126937363 [OLFR], 126937373 [OLFR], 126937453 [OLFR], 126937487 [OLFR], 126937573 [OLFR], 126937723 [OLFR], 126937745 [OLFR], 126937755 [OLFR], 126938075 [OLFR], 126938076 [OLFR], 126938077 [OLFR], 126938078 [OLFR], 126938079 [OLFR], 126938080 [OLFR], 126938083 [OLFR], 126939407 [OLFR], 126939408 [OLFR], 126939951 [OLFR], 126939954 [OLFR], 126939955 [OLFR], 126939956 [OLFR], 126939958 [OLFR], 126939959 [OLFR], 126939960 [OLFR], 126939962 [OLFR], 126939963 [OLFR], 126939964 [OLFR], 126939966 [OLFR], 126940175 [OLFR], 126942294 [OLFR], 126942303 [OLFR], 126942305 [OLFR], 126942306 [OLFR], 126942307 [OLFR], 126942440 [OLFR], 126942441 [OLFR], 126942442 [OLFR], 126942446 [OLFR], 126942718 [OLFR], 126942719 [OLFR], 126942725 [OLFR], 126942727 [OLFR], 126942728 [OLFR], 126942729 [OLFR], 126942814 [OLFR], 126942845 [OLFR], 126943233 [OLFR], 126943353 [OLFR], 126943354 [OLFR], 126943355 [OLFR], 126943376 [OLFR], 126943383 [OLFR], 126943389 [OLFR], 126943397 [OLFR], 126943405 [OLFR], 126943410 [OLFR], 126943415 [OLFR], 126943420 [OLFR], 126943426 [OLFR], 126943432 [OLFR], 126943438 [OLFR], 126943444 [OLFR], 126943450 [OLFR], 126943457 [OLFR], 126943466 [OLFR], 126943470 [OLFR], 126943478 [OLFR], 126943485 [OLFR], 126943486 [OLFR], 126943487 [OLFR], 126943492 [OLFR], 126943501 [OLFR], 126943510 [OLFR], 126943517 [OLFR], 126943537 [OLFR], 126943546 [OLFR], 126943550 [OLFR], 126943554 [OLFR], 126943559 [OLFR], 126943563 [OLFR], 126943570 [OLFR], 126943578 [OLFR], 126944700 [OLFR], 126944701 [OLFR], 126944713 [OLFR], 126945484 [OLFR], 126945892 [OLFR], 126946921 [OLFR], 126947392 [OLFR], 126947394 [OLFR], 126947395 [OLFR], 126947469 [OLFR], 126948230 [OLFR], 126948274 [OLFR], 126948278 [OLFR], 126948284 [OLFR], 126948292 [OLFR], 126948339 [OLFR], 126949032 [OLFR], 126949033 [OLFR], 126949307 [OLFR], 126949309 [OLFR], 126949310 [OLFR], 126949311 [OLFR], 126949312 [OLFR], 126949313 [OLFR], 126949314 [OLFR], 126949648 [OLFR], 126949649 [OLFR], 126950503 [OLFR], 126950789 [OLFR], 126950791 [OLFR], 126951025 [OLFR], 126951026 [OLFR], 126951029 [OLFR], 126951030 [OLFR], 126951031 [OLFR], 126951032 [OLFR], 126951033 [OLFR], 126951034 [OLFR], 126951036 [OLFR], 126951037 [OLFR], 126951041 [OLFR], 126951042 [OLFR], 126951043 [OLFR], 126951048 [OLFR], 126951065 [OLFR], 126951067 [OLFR], 126951072 [OLFR], 126952215 [OLFR], 126952357 [OLFR], 126953106 [OLFR], 126953107 [OLFR], 126953108 [OLFR], 126953109 [OLFR], 126953110 [OLFR], 126953111 [OLFR], 126953112 [OLFR], 126953114 [OLFR], 126953115 [OLFR], 126953116 [OLFR], 126953117 [OLFR], 126953119 [OLFR], 126953122 [OLFR], 126953123 [OLFR], 126953125 [OLFR], 126953343 [OLFR], 126953344 [OLFR], 126953345 [OLFR], 126953496 [OLFR], 126956630 [OLFR], 126957172 [OLFR], 126957667 [OLFR], 126957934 [OLFR], 126958028 [OLFR], 126958126 [OLFR], 126958127 [OLFR], 126958128 [OLFR], 126958196 [OLFR], 126958213 [OLFR], 126958215 [OLFR], 126958286 [OLFR], 126958290 [OLFR], 126958293 [OLFR], 126958294 [OLFR], 126958295 [OLFR], 126958297 [OLFR], 126958298 [OLFR], 126958751 [OLFR], 126958752 [OLFR], 126958754 [OLFR], 126958756 [OLFR], 126959028 [OLFR], 126959191 [OLFR], 126959208 [OLFR], 126959209 [OLFR], 126959211 [OLFR], 126959213 [OLFR], 126959214 [OLFR], 126959216 [OLFR], 126959217 [OLFR], 126959218 [OLFR], 126959351 [OLFR], 126959401 [OLFR], 126959402 [OLFR], 126959410 [OLFR], 126959489 [OLFR], 126959524 [OLFR], 126959581 [OLFR], 126959598 [OLFR], 126959640 [OLFR], 126959689 [OLFR], 126960095 [OLFR], 126960096 [OLFR], 126960097 [OLFR], 126960098 [OLFR], 126960099 [OLFR], 126960100 [OLFR], 126960102 [OLFR], 126960425 [OLFR], 126960523 [OLFR], 126960767 [OLFR], 126960813 [OLFR], 126962775 [OLFR]) activates GNAL group (GNAL, GNB1, GNG7, GNG13).
- GNAL group activates ADCY3.
- ADCY3 activates 3',5'-Cyclic AMP.
- 3',5'-Cyclic AMP activates CNGA2/CNGA4/CNGB1.
- Calcium cation activates ANO2.
- Calcium cation activates NCALD by binding.
- NCALD activates GUCY2D.
- GUCY2D activates 3',5'-Cyclic GMP.
- 3',5'-Cyclic GMP activates PRKG1/PRKG2 and CNGA3.
- GRK3/GRK2 inhibits OR5BS1 group by phosphorylation.
- 3',5'-Cyclic AMP activates PRKACG/PRKACA/PRKACB.
- PRKACG/PRKACA/PRKACB inhibits OR5BS1 group by phosphorylation.
- ARRB1/ARRB2 inhibits OR5BS1 group by phosphorylation.
- RGS2 inhibits ADCY3.
- 3',5'-Cyclic GMP activates PDE2A.
- Calcium cation activates CALM2 group (CALM2, CALM3, CALML6, CALML4, CALM1, CALML5, CALML3, 126951481 [CALM], 126961592 [CALM]) by binding.
- CALM2 group inhibits CNGA2/CNGA4/CNGB1.
- CALM2 group activates CAMK2B group (CAMK2B, CAMK2D, CAMK2A, CAMK2G) and PDE1B/PDE1A/PDE1C.
- CAMK2B group inhibits ADCY3 by phosphorylation.

[Genes]
- GRK3 (126929499): beta-adrenergic-receptor kinase [K00910; EC 2.7.11.15]
- GRK2 (126935345): beta-adrenergic-receptor kinase [K00910; EC 2.7.11.15]
- CALM2 (126934255): calmodulin-2 [K02183]
- CALM3 (126943484): calmodulin-3 isoform X1 [K02183]
- 126951481: calmodulin-1-like [K02183]
- CALML6 (126952282): calmodulin-like protein 6 [K02183]
- CALML4 (126958173): LOW QUALITY PROTEIN: calmodulin-like protein 4 [K02183]
- CALM1 (126959699): calmodulin-1 isoform X1 [K02183]
- 126961592: calmodulin-1-like [K02183]
- CALML5 (126962311): calmodulin-like protein 5 [K02183]
- CALML3 (126962328): calmodulin-like protein 3 [K02183]
- 126930181: olfactory receptor [K04257]
- OR5BS1 (126930182): olfactory receptor [K04257]
- 126930183: olfactory receptor [K04257]
- 126931098: olfactory receptor [K04257]
- 126931134: olfactory receptor [K04257]
- 126931139: olfactory receptor [K04257]
- 126931140: olfactory receptor [K04257]
- 126931141: olfactory receptor [K04257]
- 126931142: olfactory receptor [K04257]
- 126931143: olfactory receptor [K04257]
- 126931144: olfactory receptor [K04257]
- 126931145: olfactory receptor [K04257]
- 126931146: olfactory receptor [K04257]
- 126931147: olfactory receptor [K04257]
- 126931148: olfactory receptor [K04257]
- 126931149: olfactory receptor [K04257]
- 126931150: olfactory receptor [K04257]
- 126931172: olfactory receptor [K04257]
- 126931589: olfactory receptor [K04257]
- 126931606: olfactory receptor [K04257]
- 126931607: olfactory receptor [K04257]
- 126931608: olfactory receptor [K04257]
- 126931609: olfactory receptor [K04257]
- 126932554: olfactory receptor [K04257]
- 126932557: olfactory receptor [K04257]
- 126934797: olfactory receptor [K04257]
- 126934798: olfactory receptor [K04257]
- 126934799: olfactory receptor [K04257]
- 126934800: olfactory receptor [K04257]
- 126934802: olfactory receptor [K04257]
- 126934803: olfactory receptor [K04257]
- 126934804: olfactory receptor [K04257]
- 126934805: olfactory receptor [K04257]
- 126934806: olfactory receptor [K04257]
- 126934807: olfactory receptor [K04257]
- 126934808: olfactory receptor [K04257]
- 126934809: olfactory receptor [K04257]
- 126934810: olfactory receptor [K04257]
- 126934811: olfactory receptor [K04257]
- 126934812: olfactory receptor [K04257]
- 126934813: olfactory receptor [K04257]
- 126934814: olfactory receptor [K04257]
- 126934815: olfactory receptor [K04257]
- 126934816: olfactory receptor [K04257]
- 126934817: olfactory receptor [K04257]
- 126934818: olfactory receptor [K04257]
- 126934819: olfactory receptor [K04257]
- 126934827: olfactory receptor [K04257]
- 126934884: olfactory receptor [K04257]
- 126935104: olfactory receptor [K04257]
- 126935107: olfactory receptor [K04257]
- 126935110: olfactory receptor [K04257]
- 126935112: olfactory receptor [K04257]
- 126935116: olfactory receptor [K04257]
- 126935117: olfactory receptor [K04257]
- 126935118: olfactory receptor [K04257]
- 126935119: olfactory receptor [K04257]
- 126935120: olfactory receptor [K04257]
- 126935121: olfactory receptor [K04257]
- 126935122: olfactory receptor [K04257]
- 126935123: olfactory receptor [K04257]
- 126935124: olfactory receptor [K04257]
- 126935127: olfactory receptor [K04257]
- 126935128: olfactory receptor [K04257]
- 126935129: olfactory receptor [K04257]
- 126935133: olfactory receptor [K04257]
- 126935134: olfactory receptor [K04257]
- 126935135: olfactory receptor [K04257]
- 126935136: olfactory receptor [K04257]
- 126935138: olfactory receptor [K04257]
- 126935140: olfactory receptor [K04257]
- 126935144: olfactory receptor [K04257]
- 126935145: olfactory receptor [K04257]
- 126935146: olfactory receptor [K04257]
- 126935148: olfactory receptor [K04257]
- 126935152: olfactory receptor [K04257]
- 126935153: olfactory receptor [K04257]
- 126935154: olfactory receptor [K04257]
- 126935155: olfactory receptor [K04257]
- 126935156: olfactory receptor [K04257]
- 126935157: olfactory receptor [K04257]
- 126935158: olfactory receptor [K04257]
- 126935159: olfactory receptor [K04257]
- 126935160: olfactory receptor [K04257]
- 126935162: olfactory receptor [K04257]
- 126935163: olfactory receptor [K04257]
- 126935164: olfactory receptor [K04257]
- 126935165: olfactory receptor [K04257]
- 126935166: olfactory receptor [K04257]
- 126935167: olfactory receptor [K04257]
- 126935168: olfactory receptor [K04257]
- 126935169: olfactory receptor [K04257]
- 126935170: olfactory receptor [K04257]
- 126935171: olfactory receptor [K04257]
- 126935174: olfactory receptor [K04257]
- 126935176: olfactory receptor [K04257]
- 126935177: olfactory receptor [K04257]
- 126935178: olfactory receptor [K04257]
- 126935179: olfactory receptor [K04257]
- 126935180: olfactory receptor [K04257]
- 126935185: olfactory receptor [K04257]
- 126935186: olfactory receptor [K04257]
- 126935187: olfactory receptor [K04257]
- 126935191: olfactory receptor [K04257]
- 126935195: olfactory receptor [K04257]
- 126935196: olfactory receptor [K04257]
- 126935197: olfactory receptor [K04257]
- 126935200: olfactory receptor [K04257]
- 126935212: olfactory receptor [K04257]
- 126935223: olfactory receptor [K04257]
- 126935226: olfactory receptor [K04257]
- 126935254: olfactory receptor [K04257]
- 126935262: olfactory receptor [K04257]
- 126935269: olfactory receptor [K04257]
- 126935274: olfactory receptor [K04257]
- 126935275: olfactory receptor [K04257]
- 126935276: olfactory receptor [K04257]
- 126935639: olfactory receptor [K04257]
- 126935675: olfactory receptor [K04257]
- 126935917: olfactory receptor [K04257]
- 126936014: olfactory receptor [K04257]
- 126936107: olfactory receptor [K04257]
- 126936108: olfactory receptor [K04257]
- 126936111: olfactory receptor [K04257]
- 126936113: olfactory receptor [K04257]
- 126936114: olfactory receptor [K04257]
- 126936115: olfactory receptor [K04257]
- 126936117: olfactory receptor [K04257]
- 126936118: olfactory receptor [K04257]
- 126936119: olfactory receptor [K04257]
- 126936120: olfactory receptor [K04257]
- 126936121: olfactory receptor [K04257]
- 126936122: olfactory receptor [K04257]
- 126936123: olfactory receptor [K04257]
- 126936124: olfactory receptor [K04257]
- 126936125: olfactory receptor [K04257]
- 126936126: olfactory receptor [K04257]
- 126936127: olfactory receptor [K04257]
- 126936128: olfactory receptor [K04257]
- 126936129: olfactory receptor [K04257]
- 126936130: olfactory receptor [K04257]
- 126936131: olfactory receptor [K04257]
- 126936132: olfactory receptor [K04257]
- 126936133: olfactory receptor [K04257]
- 126936134: olfactory receptor [K04257]
- 126936135: olfactory receptor [K04257]
- 126936136: olfactory receptor [K04257]
- 126936137: olfactory receptor [K04257]
- 126936138: olfactory receptor [K04257]
- 126936139: olfactory receptor [K04257]
- 126936140: olfactory receptor [K04257]
- 126936141: olfactory receptor [K04257]
- 126936142: olfactory receptor [K04257]
- 126936143: olfactory receptor [K04257]
- 126936144: olfactory receptor [K04257]
- 126936145: olfactory receptor [K04257]
- 126936146: olfactory receptor [K04257]
- 126936147: olfactory receptor [K04257]
- 126936148: olfactory receptor [K04257]
- 126936149: olfactory receptor [K04257]
- 126936150: olfactory receptor [K04257]
- 126936151: olfactory receptor [K04257]
- 126936152: olfactory receptor [K04257]
- 126936153: olfactory receptor [K04257]
- 126936154: olfactory receptor [K04257]
- 126936155: olfactory receptor [K04257]
- 126936156: olfactory receptor [K04257]
- 126936157: olfactory receptor [K04257]
- 126936158: olfactory receptor [K04257]
- 126936159: olfactory receptor [K04257]
- 126936160: olfactory receptor [K04257]
- 126936161: olfactory receptor [K04257]
- 126936162: olfactory receptor [K04257]
- 126936163: olfactory receptor [K04257]
- 126936164: olfactory receptor [K04257]
- 126936165: olfactory receptor [K04257]
- 126936166: olfactory receptor [K04257]
- 126936167: olfactory receptor [K04257]
- 126936168: olfactory receptor [K04257]
- 126936172: olfactory receptor [K04257]
- 126936173: olfactory receptor [K04257]
- 126936175: olfactory receptor [K04257]
- 126936176: olfactory receptor [K04257]
- 126936182: olfactory receptor [K04257]
- 126936187: olfactory receptor [K04257]
- 126936191: olfactory receptor [K04257]
- 126936260: olfactory receptor [K04257]
- 126936332: olfactory receptor [K04257]
- 126936352: olfactory receptor [K04257]
- 126936358: olfactory receptor [K04257]
- 126936371: olfactory receptor [K04257]
- 126936373: olfactory receptor [K04257]
- 126936377: olfactory receptor [K04257]
- 126936395: olfactory receptor [K04257]
- 126936420: olfactory receptor [K04257]
- 126936424: olfactory receptor [K04257]
- 126936428: olfactory receptor [K04257]
- 126936429: olfactory receptor [K04257]
- 126936430: olfactory receptor [K04257]
- 126936431: olfactory receptor [K04257]
- 126936432: olfactory receptor [K04257]
- 126936433: olfactory receptor [K04257]
- 126936435: olfactory receptor [K04257]
- 126936462: olfactory receptor [K04257]
- 126936463: olfactory receptor [K04257]
- 126936466: olfactory receptor [K04257]
- OR56B2 (126936471): olfactory receptor [K04257]
- 126936472: olfactory receptor [K04257]
- 126936477: olfactory receptor [K04257]
- 126936478: olfactory receptor [K04257]
- 126936479: olfactory receptor [K04257]
- 126936486: olfactory receptor [K04257]
- 126936489: olfactory receptor [K04257]
- 126936491: olfactory receptor [K04257]
- 126936925: olfactory receptor [K04257]
- 126937096: olfactory receptor [K04257]
- 126937233: olfactory receptor [K04257]
- 126937236: olfactory receptor [K04257]
- 126937237: olfactory receptor [K04257]
- 126937238: olfactory receptor [K04257]
- 126937239: olfactory receptor [K04257]
- 126937241: olfactory receptor [K04257]
- 126937242: olfactory receptor [K04257]
- 126937262: olfactory receptor [K04257]
- 126937264: olfactory receptor [K04257]
- 126937277: olfactory receptor [K04257]
- 126937363: olfactory receptor [K04257]
- 126937373: olfactory receptor [K04257]
- 126937453: olfactory receptor [K04257]
- 126937487: olfactory receptor [K04257]
- 126937573: olfactory receptor [K04257]
- 126937723: olfactory receptor [K04257]
- 126937745: olfactory receptor [K04257]
- 126937755: olfactory receptor [K04257]
- 126938075: olfactory receptor [K04257]
- 126938076: olfactory receptor [K04257]
- 126938077: olfactory receptor [K04257]
- 126938078: olfactory receptor [K04257]
- 126938079: olfactory receptor [K04257]
- 126938080: olfactory receptor [K04257]
- 126938083: olfactory receptor [K04257]
- 126939407: olfactory receptor [K04257]
- 126939408: olfactory receptor [K04257]
- 126939951: olfactory receptor [K04257]
- 126939954: olfactory receptor [K04257]
- 126939955: olfactory receptor [K04257]
- 126939956: olfactory receptor [K04257]
- OR1R1 (126939957): olfactory receptor [K04257]
- 126939958: olfactory receptor [K04257]
- 126939959: olfactory receptor [K04257]
- 126939960: olfactory receptor [K04257]
- 126939962: olfactory receptor [K04257]
- 126939963: olfactory receptor [K04257]
- 126939964: olfactory receptor [K04257]
- 126939966: olfactory receptor [K04257]
- 126940175: olfactory receptor [K04257]
- 126942294: olfactory receptor [K04257]
- 126942303: olfactory receptor [K04257]
- 126942305: olfactory receptor [K04257]
- 126942306: olfactory receptor [K04257]
- 126942307: olfactory receptor [K04257]
- 126942440: olfactory receptor [K04257]
- 126942441: olfactory receptor [K04257]
- 126942442: olfactory receptor [K04257]
- 126942446: olfactory receptor [K04257]
- 126942718: olfactory receptor [K04257]
- 126942719: olfactory receptor [K04257]
- 126942725: olfactory receptor [K04257]
- 126942727: olfactory receptor [K04257]
- 126942728: olfactory receptor [K04257]
- 126942729: olfactory receptor [K04257]
- 126942814: olfactory receptor [K04257]
- 126942845: olfactory receptor [K04257]
- 126943233: olfactory receptor [K04257]
- 126943353: olfactory receptor [K04257]
- 126943354: olfactory receptor [K04257]
- 126943355: olfactory receptor [K04257]
- 126943376: olfactory receptor [K04257]
- 126943383: olfactory receptor [K04257]
- 126943389: olfactory receptor [K04257]
- 126943397: olfactory receptor [K04257]
- 126943405: olfactory receptor [K04257]
- 126943410: olfactory receptor [K04257]
- 126943415: olfactory receptor [K04257]
- 126943420: olfactory receptor [K04257]
- 126943426: olfactory receptor [K04257]
- 126943432: olfactory receptor [K04257]
- 126943438: olfactory receptor [K04257]
- 126943444: olfactory receptor [K04257]
- 126943450: olfactory receptor [K04257]
- 126943457: olfactory receptor [K04257]
- 126943466: olfactory receptor [K04257]
- 126943470: olfactory receptor [K04257]
- 126943478: olfactory receptor [K04257]
- 126943485: olfactory receptor [K04257]
- 126943486: olfactory receptor [K04257]
- 126943487: olfactory receptor [K04257]
- 126943492: olfactory receptor [K04257]
- 126943501: olfactory receptor [K04257]
- 126943510: olfactory receptor [K04257]
- 126943517: olfactory receptor [K04257]
- 126943537: olfactory receptor [K04257]
- 126943546: olfactory receptor [K04257]
- 126943550: olfactory receptor [K04257]
- 126943554: olfactory receptor [K04257]
- 126943559: olfactory receptor [K04257]
- 126943563: olfactory receptor [K04257]
- 126943570: olfactory receptor [K04257]
- 126943578: olfactory receptor [K04257]
- 126944700: olfactory receptor [K04257]
- 126944701: olfactory receptor [K04257]
- 126944713: olfactory receptor [K04257]
- 126945484: olfactory receptor [K04257]
- 126945892: olfactory receptor [K04257]
- 126946921: olfactory receptor [K04257]
- 126947392: olfactory receptor [K04257]
- 126947394: olfactory receptor [K04257]
- 126947395: olfactory receptor [K04257]
- 126947469: olfactory receptor [K04257]
- 126948230: olfactory receptor [K04257]
- 126948274: olfactory receptor [K04257]
- 126948278: olfactory receptor [K04257]
- 126948284: olfactory receptor [K04257]
- 126948292: olfactory receptor [K04257]
- 126948339: olfactory receptor [K04257]
- 126949032: olfactory receptor [K04257]
- 126949033: olfactory receptor [K04257]
- 126949307: olfactory receptor [K04257]
- 126949309: olfactory receptor [K04257]
- 126949310: olfactory receptor [K04257]
- 126949311: olfactory receptor [K04257]
- 126949312: olfactory receptor [K04257]
- 126949313: olfactory receptor [K04257]
- 126949314: olfactory receptor [K04257]
- 126949648: olfactory receptor [K04257]
- 126949649: olfactory receptor [K04257]
- 126950503: olfactory receptor [K04257]
- 126950789: olfactory receptor [K04257]
- 126950791: olfactory receptor [K04257]
- 126951025: olfactory receptor [K04257]
- 126951026: olfactory receptor [K04257]
- 126951029: olfactory receptor [K04257]
- 126951030: olfactory receptor [K04257]
- 126951031: olfactory receptor [K04257]
- 126951032: olfactory receptor [K04257]
- 126951033: olfactory receptor [K04257]
- 126951034: olfactory receptor [K04257]
- 126951036: olfactory receptor [K04257]
- 126951037: olfactory receptor [K04257]
- 126951041: olfactory receptor [K04257]
- 126951042: olfactory receptor [K04257]
- 126951043: olfactory receptor [K04257]
- 126951048: olfactory receptor [K04257]
- 126951065: olfactory receptor [K04257]
- 126951067: olfactory receptor [K04257]
- 126951072: olfactory receptor [K04257]
- 126952215: olfactory receptor [K04257]
- 126952357: olfactory receptor [K04257]
- 126953106: olfactory receptor [K04257]
- 126953107: olfactory receptor [K04257]
- 126953108: olfactory receptor [K04257]
- 126953109: olfactory receptor [K04257]
- 126953110: olfactory receptor [K04257]
- 126953111: olfactory receptor [K04257]
- 126953112: olfactory receptor [K04257]
- OR2B3 (126953113): olfactory receptor [K04257]
- 126953114: olfactory receptor [K04257]
- 126953115: olfactory receptor [K04257]
- 126953116: olfactory receptor [K04257]
- 126953117: olfactory receptor [K04257]
- 126953119: olfactory receptor [K04257]
- 126953122: olfactory receptor [K04257]
- 126953123: olfactory receptor [K04257]
- 126953125: olfactory receptor [K04257]
- 126953343: olfactory receptor [K04257]
- 126953344: olfactory receptor [K04257]
- 126953345: olfactory receptor [K04257]
- 126953496: olfactory receptor [K04257]
- 126956630: olfactory receptor [K04257]
- 126957172: olfactory receptor [K04257]
- 126957667: olfactory receptor [K04257]
- 126957934: olfactory receptor [K04257]
- 126958028: olfactory receptor [K04257]
- 126958126: olfactory receptor [K04257]
- 126958127: olfactory receptor [K04257]
- 126958128: olfactory receptor [K04257]
- 126958196: olfactory receptor [K04257]
- 126958213: olfactory receptor [K04257]
- 126958215: olfactory receptor [K04257]
- 126958286: olfactory receptor [K04257]
- 126958290: olfactory receptor [K04257]
- 126958293: olfactory receptor [K04257]
- 126958294: olfactory receptor [K04257]
- 126958295: olfactory receptor [K04257]
- 126958297: olfactory receptor [K04257]
- 126958298: olfactory receptor [K04257]
- 126958751: olfactory receptor [K04257]
- 126958752: olfactory receptor [K04257]
- 126958754: olfactory receptor [K04257]
- 126958756: olfactory receptor [K04257]
- 126959028: olfactory receptor [K04257]
- 126959191: olfactory receptor [K04257]
- 126959208: olfactory receptor [K04257]
- 126959209: olfactory receptor [K04257]
- 126959211: olfactory receptor [K04257]
- 126959213: olfactory receptor [K04257]
- 126959214: olfactory receptor [K04257]
- 126959216: olfactory receptor [K04257]
- 126959217: olfactory receptor [K04257]
- 126959218: olfactory receptor [K04257]
- 126959351: olfactory receptor [K04257]
- 126959401: olfactory receptor [K04257]
- 126959402: olfactory receptor [K04257]
- 126959410: olfactory receptor [K04257]
- 126959489: olfactory receptor [K04257]
- 126959524: olfactory receptor [K04257]
- 126959581: olfactory receptor [K04257]
- 126959598: olfactory receptor [K04257]
- 126959640: olfactory receptor [K04257]
- 126959689: olfactory receptor [K04257]
- 126960095: olfactory receptor [K04257]
- 126960096: olfactory receptor [K04257]
- 126960097: olfactory receptor [K04257]
- 126960098: olfactory receptor [K04257]
- 126960099: olfactory receptor [K04257]
- 126960100: olfactory receptor [K04257]
- 126960102: olfactory receptor [K04257]
- 126960425: olfactory receptor [K04257]
- 126960523: olfactory receptor [K04257]
- 126960767: olfactory receptor [K04257]
- 126960813: olfactory receptor [K04257]
- 126962775: olfactory receptor [K04257]
- PRKACG (126937647): cAMP-dependent protein kinase catalytic subunit gamma [K04345; EC 2.7.11.11]
- PRKACA (126942437): cAMP-dependent protein kinase catalytic subunit alpha isoform X1 [K04345; EC 2.7.11.11]
- PRKACB (126963591): cAMP-dependent protein kinase catalytic subunit beta isoform X1 [K04345; EC 2.7.11.11]
- ARRB1 (126935084): beta-arrestin-1 isoform X1 [K04439]
- ARRB2 (126939720): beta-arrestin-2 [K04439]
- CAMK2B (126950160): calcium/calmodulin-dependent protein kinase (CaM kinase) II [K04515; EC 2.7.11.17]
- CAMK2D (126955622): calcium/calmodulin-dependent protein kinase (CaM kinase) II [K04515; EC 2.7.11.17]
- CAMK2A (126956598): calcium/calmodulin-dependent protein kinase (CaM kinase) II [K04515; EC 2.7.11.17]
- CAMK2G (126962427): calcium/calmodulin-dependent protein kinase (CaM kinase) II [K04515; EC 2.7.11.17]
- GNB1 (126952008): guanine nucleotide-binding protein G(I)/G(S)/G(T) subunit beta-1 [K04536]
- GNG7 (126942881): guanine nucleotide-binding protein G(I)/G(S)/G(O) subunit gamma-7 [K04543]
- GNG13 (126944893): guanine nucleotide-binding protein G(I)/G(S)/G(O) subunit gamma-13 [K04547]
- GNAL (126941120): guanine nucleotide-binding protein G(olf) subunit alpha [K04633]
- CNGA2 (126945383): cyclic nucleotide gated channel alpha 2 [K04949]
- CNGA3 (126934293): cyclic nucleotide gated channel alpha 3 [K04950]
- CNGA4 (126935290): cyclic nucleotide gated channel alpha 4 [K04951]
- CNGB1 (126943813): cyclic nucleotide-gated cation channel beta-1 isoform X1 [K04952]
- SLC8A1 (126933537): sodium/calcium exchanger 1 isoform X1 [K05849]
- SLC8A2 (126943411): sodium/calcium exchanger 2 isoform X1 [K05849]
- SLC8A3 (126958764): sodium/calcium exchanger 3 isoform X1 [K05849]
- PRKG1 (126963251): cGMP-dependent protein kinase 1 [K07376; EC 2.7.11.12]
- ADCY3 (126933644): adenylate cyclase 3 [K08043; EC 4.6.1.1]
- GUCY2D (126939663): retinal guanylyl cyclase 1 [K12321; EC 4.6.1.2]
- SLC24A4 (126959653): sodium/potassium/calcium exchanger 4 isoform X1 [K13752]
- PDE1B (126931111): calcium/calmodulin-dependent 3',5'-cyclic nucleotide phosphodiesterase [K13755; EC 3.1.4.17]
- PDE1A (126932070): calcium/calmodulin-dependent 3',5'-cyclic nucleotide phosphodiesterase [K13755; EC 3.1.4.17]
- PDE1C (126950875): calcium/calmodulin-dependent 3',5'-cyclic nucleotide phosphodiesterase [K13755; EC 3.1.4.17]
- RGS2 (126949990): regulator of G-protein signaling 2 [K18154]
- PDE2A (126935032): cGMP-dependent 3',5'-cyclic phosphodiesterase isoform X1 [K18283; EC 3.1.4.17]
- PRKG2 (126954542): cGMP-dependent protein kinase 2 [K19477; EC 2.7.11.12]
- ANO2 (126930481): anoctamin-2 [K19497]
- NCALD (126960901): neurocalcin delta [K19695]
